Amino Acid Metabolism in Corynebacterium atypicum R2070
Subsystem of EMBL GEMs Corynebacterium atypicum R2070, a genome-scale metabolic model of Corynebacterium atypicum R2070. It holds 3 reactions and 4 genes.
The model file names no subsystems; reactions are grouped by the subsystem or pathway that their identifiers have in BiGG, VMH, KEGG or MetaCyc, so a group may be only a fragment of its pathway.

1. Pyridoxal-5-phosphate synthase
   Glyceraldehyde 3-phosphate + L-Glutamine + Alpha-D-Ribose 5-phosphate => L-Glutamate + H+ + 3 H2O + Phosphate + Pyridoxal 5'-phosphate  (cytosol)
   Genes: WP_038606450.1 and WP_038606453.1

2. Ornithine transacetylase, EC 2.3.1.35
   N2-Acetyl-L-ornithine + L-Glutamate <=> N-Acetyl-L-glutamate + Ornithine  (cytosol)
   Genes: WP_038606995.1

3. PUTA3, EC 1.2.1.88
   L-Glutamate 5-semialdehyde + H2O + NAD+ => L-Glutamate + 2 H+ + NADH  (cytosol)
   Genes: WP_038606854.1